# RNA processing > RNA modification > N6-threonylcarbamoylation > KEOPS/EKC threonylcarbamoyl-AMP synthase complex > component PCC1

Organism: Solanum lycopersicum
Source: MapMan bin assignment (PLAZA 5.0)

Genes assigned to this bin (1):
- LOC101260703 (uncharacterized LOC101260703)

Identifier: 16.5.2.2.4
Parent bin: RNA processing > RNA modification > N6-threonylcarbamoylation > KEOPS/EKC threonylcarbamoyl-AMP synthase complex
